Heme O biosynthesis in Kineococcus aurantiacus

Class: Porphyrin-containing compound metabolism. Proteins placed by automatic annotation (unreviewed entries).

Sub-pathway: heme O from protoheme
Step 1 of 1: heme o synthase (EC 2.5.1.141). Genes: ctaB (BJ968_000247, A0A7Y9ARY9)
  heme b + (2E,6E)-farnesyl diphosphate + H2O = Fe(II)-heme o + diphosphate [RHEA:28070]
